# alpha-Linolenic acid metabolism - Streptomyces nigrescens
KEGG pathway snig00592
Organism: Streptomyces nigrescens (Prokaryotes > Bacteria > Actinomycetota > Streptomyces)
Genes are placed on KEGG's reference pathway by orthology. The organism may not use every step.
Class: Metabolism > Lipid metabolism

Reactions
- 3-Oxo-OPC8-CoA => OPC6-CoA. OPC6-CoA + Acetyl-CoA <=> CoA + 3-Oxo-OPC8-CoA (R07891, EC 2.3.1.16). Catalysed by acetyl-CoA acyltransferase: HEK616_50640, HEK616_11810.
- 3-Oxo-OPC6-CoA => OPC4-CoA. OPC4-CoA + Acetyl-CoA <=> CoA + 3-Oxo-OPC6-CoA (R07895, EC 2.3.1.16). Catalysed by acetyl-CoA acyltransferase: HEK616_50640, HEK616_11810.
- 3-Oxo-OPC4-CoA => (+)-7-Isojasmonic acid CoA. (+)-7-Isojasmonic acid CoA + Acetyl-CoA <=> CoA + 3-Oxo-OPC4-CoA (R07899, EC 2.3.1.16). Catalysed by acetyl-CoA acyltransferase: HEK616_50640, HEK616_11810.
